A KEGG organism pathway
Organism: Drosophila hydei (Eukaryotes > Animals > Insects > Diptera)
The steps and any description are KEGG's general ones. This genome's genes are matched to them by orthology.

Interactions and regulation (reference wiring, genes placed by orthology)
  Acetylcholine activates mAChR-A/mAChR-B/mAChR-C.
  Dopamine activates Dop1R1/Dop2R/Dop1R2.
  Calcitonin activates hec/Dh31-R.
  N-Acetylaspartylglutamate activates Nmdar1/Nmdar2.
  4-Aminobutanoate activates Lcch3 group (Lcch3, Rdl, 111598413 [GABRA], 111603323 [GABRA]).
  Serotonin activates 5-HT1B group (5-HT1B, 5-HT1A, 5-HT2A, 5-HT2B, 5-HT7).
  L-Glutamate activates GluRIB group (GluRIB, GluRIA, Nmdar1, Nmdar2).
  L-Aspartate activates GluRIB group.
  L-Cysteate activates GluRIB group.
  L-Homocysteic acid activates GluRIB group.
  Gpa2/Gpb5 activates Lgr1.
  Glycine activates 111605598 [GLRA3].
  beta-Alanine activates 111605598 [GLRA3].
  Taurine activates 111605598 [GLRA3].
  Bombesin activates CCHa2-R/111597123 [BRS3].
  Porphyrin activates 111599041 [TSPO].
  L-Glutamate/L-Aspartate/L-Cysteate activates mGluR.
  Adenosine activates AdoR.
  Progesterone activates MSBP group (MSBP, 111591965 [PGRMC1_2], 111594713 [PGRMC1_2], 111596322 [PGRMC1_2]).
  Progesterone activates MSBP group.

Genes
  mAChR-A (111599719): muscarinic acetylcholine receptor DM1 isoform X1 [K04131]
  mAChR-B (111605439): probable muscarinic acetylcholine receptor gar-1 [K04131]
  mAChR-C (111598817): histamine H2 receptor [K04134]
  Dop1R1 (111593262): dopamine receptor 1 isoform X1 [K04144]
  Dop2R (111602821): dopamine D2-like receptor isoform X1 [K04145]
  Dop1R2 (111604272): LOW QUALITY PROTEIN: dopamine receptor 2 [K04148]
  5-HT1B (111592405): 5-hydroxytryptamine receptor 2B [K04153]
  5-HT1A (111602348): 5-hydroxytryptamine receptor 2A [K04153]
  5-HT2A (111599574): 5-hydroxytryptamine receptor 2B [K04157]
  5-HT2B (111604887): uncharacterized protein LOC111604887 [K04157]
  5-HT7 (111597828): 5-hydroxytryptamine receptor 1 [K04163]
  111597123: neuropeptide CCHamide-1 receptor isoform X1 [K04170]
  CCHa2-R (111604369): neuropeptide CCHamide-2 receptor [K04170]
  CCKLR-17D3 (111595958): gastrin/cholecystokinin type
  CCKLR-17D1 (111596169): cholecystokinin receptor type
  111591862: neuropeptides capa receptor [K05052]
  PK1-R (111593244): pyrokinin-1 receptor [K05052]
  PK2-R2 (111605480): neuromedin-U receptor 1 [K05052]
  PK2-R1 (111605577): neuropeptide FF receptor 1 [K05052]
  SIFaR (111602638): neuropeptide SIFamide receptor [K08375]
  111602957: cardioacceleratory peptide receptor [K08376]
  TkR99D (111596412): tachykinin-like peptides receptor 99D isoform X1 [K04224]
  TkR86C (111601312): LOW QUALITY PROTEIN: tachykinin-like peptides receptor 86C [K04224]
  kappaTry (111592139): trypsin eta [K01312; EC 3.4.21.4]
  111592140: trypsin zeta [K01312; EC 3.4.21.4]
  111592141: trypsin epsilon [K01312; EC 3.4.21.4]
  111592142: trypsin eta [K01312; EC 3.4.21.4]
  lambdaTry (111592143): trypsin alpha [K01312; EC 3.4.21.4]
  111592144: trypsin alpha-3 [K01312; EC 3.4.21.4]
  111592145: trypsin theta [K01312; EC 3.4.21.4]
  111592146: trypsin iota [K01312; EC 3.4.21.4]
  111592147: trypsin alpha [K01312; EC 3.4.21.4]
  111592478: trypsin-3 [K01312; EC 3.4.21.4]
  111593202: trypsin beta-like [K01312; EC 3.4.21.4]
  111593768: trypsin-1 [K01312; EC 3.4.21.4]
  111594285: trypsin [K01312; EC 3.4.21.4]
  111594287: trypsin-like [K01312; EC 3.4.21.4]
  111594476: chymotrypsin-2 [K01312; EC 3.4.21.4]
  111594496: chymotrypsin-2 [K01312; EC 3.4.21.4]
  111594935: trypsin-1 [K01312; EC 3.4.21.4]
  111595014: trypsin [K01312; EC 3.4.21.4]
  111595432: trypsin alpha-3 [K01312; EC 3.4.21.4]
  111595520: trypsin alpha [K01312; EC 3.4.21.4]
  111595696: chymotrypsin-2 [K01312; EC 3.4.21.4]
  111595741: trypsin-like [K01312; EC 3.4.21.4]
  111595746: cationic trypsin-like isoform X1 [K01312; EC 3.4.21.4]
  111596951: serine protease 1-like [K01312; EC 3.4.21.4]
  111596952: serine protease 1-like [K01312; EC 3.4.21.4]
  Ser8 (111598026): trypsin alpha-3 [K01312; EC 3.4.21.4]
  111598467: seminase [K01312; EC 3.4.21.4]
  111598468: trypsin-1 [K01312; EC 3.4.21.4]
  111598471: trypsin-like [K01312; EC 3.4.21.4]
  111599678: trypsin alpha-3-like [K01312; EC 3.4.21.4]
  111599681: trypsin beta-like [K01312; EC 3.4.21.4]
  111601105: trypsin-1 [K01312; EC 3.4.21.4]
  111603444: trypsin-4 [K01312; EC 3.4.21.4]
  111603725: serine protease 1-like [K01312; EC 3.4.21.4]
  111605334: serine protease SP24D [K01312; EC 3.4.21.4]
  115482764: trypsin alpha-like [K01312; EC 3.4.21.4]
  Gpa2 (111593145): thyrostimulin alpha-2 subunit [K25483]
  Gpb5 (111592064): uncharacterized protein LOC111592064 [K25484]
  Lgr1 (111598500): lutropin-choriogonadotropic hormone receptor [K04249]
  AdoR (111594513): uncharacterized protein LOC111594513 isoform X1 [K04266]
  Lgr3 (111596674): relaxin receptor 2 [K04307]
  111605698: relaxin receptor 2 [K04307]
  115482979: LOW QUALITY PROTEIN: relaxin receptor 2-like [K04307]
  hec (111593461): calcitonin gene-related peptide type 1 receptor [K04577]
  Dh31-R (111593974): LOW QUALITY PROTEIN: calcitonin gene-related peptide type 1 receptor [K04577]
  Dh44-R2 (111593191): diuretic hormone receptor isoform X1 [K04578]
  Dh44-R1 (111600681): diuretic hormone receptor [K04578]
  mGluR (111597961): metabotropic glutamate receptor isoform X1 [K04606]
  GABA-B-R2 (111598219): gamma-aminobutyric acid type
  GABA-B-R1 (111598965): gamma-aminobutyric acid type
  GABA-B-R3 (111599185): gamma-aminobutyric acid type
  Nmdar1 (111603663): glutamate [NMDA] receptor subunit 1 [K05208]
  Nmdar2 (111604600): glutamate receptor ionotropic, NMDA 2B isoform X1 [K05210]
  111598413: gamma-aminobutyric acid receptor alpha-like [K05175]
  111603323: gamma-aminobutyric acid receptor alpha-like [K05175]
  Lcch3 (111598415): gamma-aminobutyric acid receptor subunit beta-like isoform X1 [K05181]
  Rdl (111600520): gamma-aminobutyric acid receptor subunit beta isoform X1 [K05181]
  GluRIB (111600479): glutamate receptor 1 [K05199]
  GluRIA (111604778): glutamate receptor 1 isoform X1 [K05199]
  111605598: glycine receptor subunit alpha-4 isoform X1 [K05195]
  111599041: translocator protein isoform X1 [K05770]
  111591965: membrane steroid-binding protein 2 [K17278]
  MSBP (111594658): membrane-associated progesterone receptor component 1 [K17278]
  111594713: membrane-associated progesterone receptor component 1 [K17278]
  111596322: uncharacterized protein LOC111596322 [K17278]
  111598729: gonadotropin-releasing hormone receptor [K28250]
  AkhR (111602244): gonadotropin-releasing hormone receptor [K28251]

The pathway described above: Neuroactive ligand-receptor interaction - Drosophila hydei
KEGG pathway dhe04080
Class: Environmental Information Processing > Signaling molecules and interaction
